# Phytohormone action > abscisic acid > perception and signalling > signal transducer (SDIR1)

Organism: Zoysia japonica ssp. nagirizaki
Source: MapMan bin assignment (PLAZA 5.0)

Genes assigned to this bin (1):
- Zjn_sc00003.1.g05170.1.sm.mkhc

Identifier: 11.1.2.5
Parent bin: Phytohormone action > abscisic acid > perception and signalling
